AGORA2 Enorma massiliensis ERR1022365: Tyrosine metabolism
Organism: Enorma massiliensis ERR1022365
3 reactions and 5 genes.

1. Arogenate dehydrogenase (NAD+) (L_AROND), EC 1.3.1.43
   L-Arogenate + NAD+ ⇌ CO2 + NADH + L-tyrosine  (cytosol)
   Genes: ERR1022365.contigs.RAST.CDS.2011

2. Arogenate dehydrogenase (NADP+) (L_ARONR), EC 1.3.1.78
   L-Arogenate + NADP+ ⇌ CO2 + NADPH + L-tyrosine  (cytosol)
   Genes: ERR1022365.contigs.RAST.CDS.2011

3. Tyrosine Transaminase (TYRTA), EC 2.6.1.1, 2.6.1.5, 2.6.1.57, 2.6.1.9
   2-Oxoglutarate + L-tyrosine ⇌ 3-(4-hydroxyphenyl)pyruvate + L-glutamate  (cytosol)
   Genes: (ERR1022365.contigs.RAST.CDS.194 or ERR1022365.contigs.RAST.CDS.757 or ERR1022365.contigs.RAST.CDS.228) or ERR1022365.contigs.RAST.CDS.228 or (unknown gene and ERR1022365.contigs.RAST.CDS.956)